Organism: Setaria italica
Source: MapMan bin assignment (PLAZA 5.0)

Genes assigned to this bin (2):
- Seita.J008200
- Seita.J020400

MapMan bin: Photosynthesis > photophosphorylation > chlororespiration > NADH dehydrogenase-like (NDH) complex > membrane subcomplex M > component NdhC
Identifier: 1.1.8.1.1.3
Parent bin: Photosynthesis > photophosphorylation > chlororespiration > NADH dehydrogenase-like (NDH) complex > membrane subcomplex M
